One subsystem of AGORA2 Aggregatibacter aphrophilus F0387, a genome-scale metabolic model of Aggregatibacter aphrophilus F0387, version 2.01: 13 reactions and 13 genes.

reaction | equation | compartment | EC | gene rule | PMID
1-Phosphatidyl-1D-Myo-Inositol-3, 4-Bisphosphate 4-Phosphohydrolase | Water + 1-phosphatidyl-1D-myo-inositol 3,4-bisphosphate(5-) => 1-phosphatidyl-1D-myo-inositol 3-phosphate(3-) + hydrogenphosphate | cytosol | 3.1.3.66 | HMPREF9335_RS00980 | -
Inositol-1, 4, 5-Trisphosphate 3-Kinase | ATP + 1D-myo-inositol 1,4,5-trisphosphate(6-) => ADP + proton + 1D-myo-inositol 1,3,4,5-tetrakisphosphate(8-) | cytosol | - | WP_005700668.1 or HMPREF9335_RS08535 | -
Myo-Inositol 1-Phosphatase | Water + 1D-myo-inositol 1-phosphate(2-) => myo-inositol + hydrogenphosphate | cytosol | 3.1.3.25 | HMPREF9335_RS07405 or HMPREF9335_RS06890 | -
inositol 2 dehydrogenase | myo-inositol + Nicotinamide adenine dinucleotide => 2-Inosose + proton + Nicotinamide adenine dinucleotide - reduced | cytosol | 1.1.1.18 | WP_005701107.1 | -
2-Inosose dehydratase | 2-Inosose => D-2,3-Diketo 4-deoxy-epi-inositol + Water | cytosol | 4.2.1.44 | HMPREF9335_RS06865 | -
D-2,3-Diketo 4-deoxy-epi-inositol dehydratase | D-2,3-Diketo 4-deoxy-epi-inositol + Water => 2-deoxy-5-keto-D-gluconic acid + proton | cytosol | 3.7.1 | HMPREF9335_RS06870 | -
5-deoxy-glucuronate isomerase (EC 5.3.1.-) | 5-Deoxy glucuronic acid <=> 2-deoxy-5-keto-D-gluconic acid | cytosol | 5.3.1.30 | WP_005701097.1 or HMPREF9335_RS06885 | -
2-Deoxy-5-Keto-D-gluconate kinase | ATP + 2-deoxy-5-keto-D-gluconic acid => ADP + 6-phosphonato-5-dehydro-2-deoxy-D-gluconate(3-) + proton | cytosol | 2.7.1.92 | (HMPREF9335_RS06885 or WP_005701097.1) and HMPREF9335_RS06875 | -
D-2,3-Dikety 4-deoxy-epi-inisitol dehydratase | D-2,3-Diketo 4-deoxy-epi-inositol + Water => 5-Deoxy glucuronic acid + proton | cytosol | 3.7.1.22 | HMPREF9335_RS06870 | -
Inositol-3, 4-Bisphosphate 4-Phosphatase | Water + 1D-myo-Inositol 3,4-bisphosphate => 1D-myo-inositol 3-phosphate(2-) + hydrogenphosphate | cytosol | 3.1.3.66 | HMPREF9335_RS00980 | -
Myo-Inositol 3-Phosphatase | Water + 1D-myo-inositol 3-phosphate(2-) => myo-inositol + hydrogenphosphate | cytosol | 3.1.3.25 | HMPREF9335_RS06890 or HMPREF9335_RS07405 | -
Myo-Inositol 4-Phosphatase | Water + 1D-myo-inositol 4-phosphate(2-) => myo-inositol + hydrogenphosphate | cytosol | 3.1.3.25 | HMPREF9335_RS07405 or HMPREF9335_RS06890 | -
myo-Inositol-hexakisphosphate 6-phosphohydrolase | Water + myo-inositol hexakisphosphate(12-) <=> myo-inositol 1,3,4,5,6-pentakisphosphate(10-) + hydrogenphosphate | cytosol | - | WP_005701697.1 or HMPREF9335_RS04465 | -

Genes: HMPREF9335_RS06865, WP_005701097.1, HMPREF9335_RS06885, HMPREF9335_RS06875, HMPREF9335_RS06870, HMPREF9335_RS00980, WP_005701107.1, WP_005700668.1, HMPREF9335_RS08535, HMPREF9335_RS07405, HMPREF9335_RS06890, WP_005701697.1, HMPREF9335_RS04465

Subsystem: Inositol phosphate metabolism